Protoheme biosynthesis in Candidatus Afipia apatlaquensis

Class: Porphyrin-containing compound metabolism. Proteins placed by automatic annotation (unreviewed entries).

Sub-pathway: protoheme from protoporphyrin-IX
Step 1 of 1: protoporphyrin ferrochelatase (EC 4.98.1.1); coproporphyrin ferrochelatase (EC 4.99.1.9). Genes: hemH (G4V63_09125, A0A7C9VK03)
  heme b + 2 H(+) = protoporphyrin IX + Fe(2+) [RHEA:22584]
  Fe-coproporphyrin III + 2 H(+) = coproporphyrin III + Fe(2+) [RHEA:49572]
